Organism: Siccibacter turicensis. Proteins placed by automatic annotation (unreviewed entries).

Sub-pathway: 5-phospho-alpha-D-ribose 1-diphosphate from D-ribose 5-phosphate (route I)
Step 1 of 1: ribose-phosphate diphosphokinase (EC 2.7.6.1). Genes: prs (C7G83_08555, A0A2P8VL84)
  D-ribose 5-phosphate + ATP = 5-phospho-alpha-D-ribose 1-diphosphate + AMP + H(+) [RHEA:15609]

Not placed at a step:
Member: phosphopentomutase (EC 5.4.2.7). Genes: deoB (C7G83_05600, A0A2P8VMP6)
  alpha-D-ribose 1-phosphate = D-ribose 5-phosphate [RHEA:18793]
  2-deoxy-alpha-D-ribose 1-phosphate = 2-deoxy-D-ribose 5-phosphate [RHEA:27658]

Pathway: 5-phospho-alpha-D-ribose 1-diphosphate biosynthesis (metabolic intermediate biosynthesis) in Siccibacter turicensis.
